Terpenoid backbone biosynthesis in Pseudomonas mendocina EGD AQ5
Subsystem of AGORA2 Pseudomonas mendocina EGD AQ5, a genome-scale metabolic model of Pseudomonas mendocina EGD AQ5, version 2.01. It holds 14 reactions and 8 genes.
Reactions are grouped by the subsystem they have in other AGORA2 strains.

1. 1-deoxy-D-xylulose 5-phosphate synthase, EC 4.1.3.37
   Glyceraldehyde 3-phosphate + H+ + Pyruvate → CO2 + 1-deoxy-D-xylulose 5-phosphate  (cytoplasm)
   Genes: O203_RS40615
   MetaNetX MNXR55306

2. 1-deoxy-D-xylulose reductoisomerase, reversible, EC 1.1.1.267
   1-deoxy-D-xylulose 5-phosphate + H+ + NADPH ⇌ 2-C-methyl-D-erythritol 4-phosphate + NADP+  (cytoplasm)
   Genes: O203_RS42370
   MetaNetX MNXR1818

3. 2-C-methyl-D-erythritol 4-phosphate cytidylyltransferase, EC 2.7.7.60
   2-C-methyl-D-erythritol 4-phosphate + CTP + H+ → 4-(cytidine 5-diphospho)-2-C-methyl-D-erythritol + Diphosphate  (cytoplasm)
   Genes: O203_RS42290
   MetaNetX MNXR69431

4. 4-(cytidine 5-diphospho)-2-C-methyl-D-erythritol kinase, EC 2.7.1.148
   4-(cytidine 5-diphospho)-2-C-methyl-D-erythritol + ATP → 2-phospho-4-(cytidine 5-diphospho)-2-C-methyl-D-erythritol + ADP + H+  (cytoplasm)
   Genes: O203_RS30885
   MetaNetX MNXR1102

5. 2-C-methyl-D-erythritol 2,4-cyclodiphosphate synthase, EC 4.6.1.12
   2-phospho-4-(cytidine 5-diphospho)-2-C-methyl-D-erythritol → 2-C-methyl-D-erythritol 2,4-cyclodiphosphate + CMP  (cytoplasm)
   Genes: O203_RS42270
   MetaNetX MNXR3474

6. 2C-methyl-D-erythritol 2,4 cyclodiphosphate dehydratase, EC 1.17.7.1
   2-C-methyl-D-erythritol 2,4-cyclodiphosphate + NADH → 1-hydroxy-2-methyl-2-(E)-butenyl 4-diphosphate + H2O + NAD+  (cytoplasm)
   Genes: O203_RS34420
   MetaNetX MNXR55700

7. 1-hydroxy-2-methyl-2-(E)-butenyl 4-diphosphate reductase (dmpp), EC 1.17.1.2
   1-hydroxy-2-methyl-2-(E)-butenyl 4-diphosphate + H+ + NADH → Dimethylallyl diphosphate + H2O + NAD+  (cytoplasm)
   Genes: O203_RS30615
   MetaNetX MNXR68731

8. 4-hydroxy-3-methylbut-2-enyl diphosphate reductase (NADP), reversible, EC 1.17.1.2
   1-hydroxy-2-methyl-2-(E)-butenyl 4-diphosphate + H+ + NADPH ⇌ Dimethylallyl diphosphate + H2O + NADP+  (cytoplasm)
   Genes: O203_RS30615
   MetaNetX MNXR71767

9. 1-hydroxy-2-methyl-2-(E)-butenyl 4-diphosphate reductase (ipdp), EC 1.17.1.2
   1-hydroxy-2-methyl-2-(E)-butenyl 4-diphosphate + H+ + NADH → H2O + Isopentenyl diphosphate + NAD+  (cytoplasm)
   Genes: O203_RS30615
   MetaNetX MNXR55660

10. all-trans-Heptaprenyltransferase, EC 2.5.1.90
   all-trans-Heptaprenyl diphosphate + Isopentenyl diphosphate → all-trans-Octaprenyl diphosphate + Diphosphate  (cytoplasm)
   MetaNetX MNXR74518

11. trans-hexaprenyltranstransferase, EC 2.5.1.30
   all-trans-Hexaprenyl diphosphate + Isopentenyl diphosphate → all-trans-Heptaprenyl diphosphate + Diphosphate  (cytoplasm)
   MetaNetX MNXR69238

12. Hexaprenyl-pyrophosphate-synthase, EC 2.5.1.83
   Farnesyl diphosphate + 3 Isopentenyl diphosphate → all-trans-Hexaprenyl diphosphate + 3 Diphosphate  (cytoplasm)
   MetaNetX MNXR57406

13. isopentenyl-diphosphateNAD(P)+ oxidoreductase, EC 1.17.1.2
   1-hydroxy-2-methyl-2-(E)-butenyl 4-diphosphate + H+ + NADPH → H2O + Isopentenyl diphosphate + NADP+  (cytoplasm)
   Genes: O203_RS30615
   MetaNetX MNXR57060

14. solanesyl-diphosphate:4-hydroxybenzoate nonaprenyltransferase
   4-hydroxybenzoate + all-trans-Nonaprenyl diphosphate; solanesyl diphosphate ⇌ Nonaprenyl-4-hydroxybenzoate + Diphosphate  (cytoplasm)
   Genes: O203_RS48275